Organism: Asparagus officinalis
Source: MapMan bin assignment (PLAZA 5.0)

Factor (1):
evm.TU.AsparagusV1_09.1529.V1.1

MapMan bin: DNA damage response > interstrand crosslink (ICL) repair
Identifier: 14.8
Parent bin: DNA damage response
Child terms with annotated genes: DNA damage response > interstrand crosslink (ICL) repair > repair factor (SNM) (1)
